Organism: Beta vulgaris subsp. vulgaris
Source: MapMan bin assignment (MapMan store resource 534)

Genes assigned to this bin (1):
- bv5_112070_reoj

MapMan bin: DNA damage response > nucleotide excision repair (NER) > multi-functional TFIIh complex > CAK kinase module > catalytic kinase subunit CDKD
Identifier: 14.6.3.1.2
Parent bin: DNA damage response > nucleotide excision repair (NER) > multi-functional TFIIh complex > CAK kinase module
